Organism: Magnolia biondii
Source: MapMan bin assignment (PLAZA 5.0)

HD1 deacetylase family (19):
MBI11_g14401_MAGBIO, MBI14_g09786_MAGBIO, MBI16_g32003_MAGBIO, MBI03_g20845_MAGBIO, MBI15_g23242_MAGBIO, MBI17_g33324_MAGBIO, MBI03_g18673_MAGBIO, MBI16_g13144_MAGBIO, MBI18_g02829_MAGBIO, MBI15_g28963_MAGBIO, MBI01_g08271_MAGBIO, MBI04_g34692_MAGBIO, MBI17_g28776_MAGBIO, MBI13_g29986_MAGBIO, MBI10_g00743_MAGBIO, MBI01_g42406_MAGBIO, MBI17_g33792_MAGBIO, MBI17_g17486_MAGBIO, MBI04_g06621_MAGBIO

HD2 deacetylase (7):
MBI16_g38690_MAGBIO, MBI17_g11106_MAGBIO, MBI16_g01007_MAGBIO, MBI07_g25281_MAGBIO, MBI15_g35009_MAGBIO, MBI05_g37577_MAGBIO, MBI01_g22509_MAGBIO

SIRTUIN deacetylase (2):
MBI03_g28480_MAGBIO, MBI14_g08099_MAGBIO

MapMan bin: Chromatin organisation > post-translational histone modification > histone deacetylation
Identifier: 12.3.2
Parent bin: Chromatin organisation > post-translational histone modification
Child terms with annotated genes: Chromatin organisation > post-translational histone modification > histone deacetylation > HD1 histone deacetylase family (19); Chromatin organisation > post-translational histone modification > histone deacetylation > HD2 histone deacetylase (7); Chromatin organisation > post-translational histone modification > histone deacetylation > SIRTUIN histone deacetylase (2)
